# Snx9
Organism: Rattus norvegicus (translated from human by orthology)
Evidence: text mining, prediction, high-throughput screens or automatic expansion of pathway diagrams; not curated as such by hand
Identifier: A0A8I6GJY7

Text-mined or predicted regulation:
- Transcription factors without a cited paper, each regulates transcription of Snx9: A0A0G2K331, A0A0G2K7Q3, A6HJ62, A6K0R2, Adnp, Arid3a, Atf7, B0BMU5, Crem, Epas1, Fosl1, Fosl2, Foxj2, Foxk2, Foxo1, Hinfp, Ikzf1, Jun, Jund, Maff, Mafg, Max, Mbd1, Mef2c, Meis2, Neurod1, Nr2f2, Pknox1, Q6MG87, Setdb1, Sox6, Tal1, Tbp, Tead2, Tead4, Terf2, Usf2, Zeb2, Zfp644, Zfp658, Znf24 [ReMap, DoRothEA confidence D]; A0A8I5ZMQ8, A6IHU9, E2f4, Egr1, Foxa1, Gata2, Gata3, Hnf4a, Prdm14, Spi1, Tfap2c, Zfp263 [PAZAR, DoRothEA confidence D]; Esr1 [HOCOMOCO, JASPAR, PAZAR, DoRothEA confidence C]; Ets1 [ARACNe-GTEx, PAZAR, DoRothEA confidence D]; Fos [PAZAR, ReMap, DoRothEA confidence B]; Mitf [ARACNe-GTEx, PAZAR, ReMap, DoRothEA confidence B]